lupeol biosynthesis

Organism: Salvia miltiorrhiza Bunge
Source: RedsageCyc enzyme list, placed on PMN pathways by enzyme name (computationally predicted pathway/genome database)

Identifier: PWY-112
Pathway class: Triterpenoid Biosynthesis
Evidence in the reference record: experimental
References: PMID 10930257, 9883589

Summary (from the reference record of this pathway):
General Information: Thousands of nonsteroidal triterpenes have been identified and, in spite of their elusive functions, the ubiquity of these compounds among higher plants implies that they are essential. Lupeol is a pentacyclic triterpene present in plants but not fungi and animals. Lupeol displays anti-inflammatory properties when administered to rats, yet, unlike other non-steroidal anti-inflammatory drugs, had no antinociceptive, anti-pyretic and ulcerogenic actions [PMID 11378285]. Lupeol was also reported to be involved in apoptosis [PMID 14719056]. Key Notes on the Enzymes: Lupeol is synthesized by oxidosqualene cyclases from oxidosqualene. These enzymes catalyze the cyclization, rearrangement and deprotonation of oxidosqualene to simultaneously form a variety of triterpene compounds in varying amounts. The first lupeol synthase identified from Arabidopsis thaliana was thus shown to catalyze the formation of -not only- lupeol but lupan-3β,20-diol, β-amyrin, germanicol, taraxasterol and Ψ-taraxasterol [PMID 10930257].

Steps:
1. (3S)-2,3-epoxy-2,3-dihydrosqualene => lupeol (EC 5.4.99.41; RXN-111)
   enzyme: lupeol synthase, encoded by SMIL_00025196

Genes (1): SMIL_00025196
